Organism: Halobellus ruber. Proteins placed by automatic annotation (unreviewed entries).

Sub-pathway: (S)-lactate from pyruvate
Step 1 of 1: L-lactate dehydrogenase (EC 1.1.1.27). Genes: H5V44_03240 (A0A7J9SEH7)
  (S)-lactate + NAD(+) = pyruvate + NADH + H(+) [RHEA:23444]

Pathway: pyruvate fermentation to lactate (fermentation) in Halobellus ruber.
